Organism: Haloferax marisrubri. Proteins placed by automatic annotation (unreviewed entries).

Sub-pathway: S-adenosyl-L-methionine from L-methionine
Step 1 of 1: methionine adenosyltransferase (EC 2.5.1.6). Genes: mat (AUR65_001715, A0A2P4NVI9)
  L-methionine + ATP + H2O = S-adenosyl-L-methionine + phosphate + diphosphate [RHEA:21080]

Pathway: S-adenosyl-L-methionine biosynthesis (amino-acid biosynthesis) in Haloferax marisrubri.
